One subsystem of Path2Models BMID000000141615, a genome-scale metabolic model of Treponema paraluiscuniculi (strain Cuniculi A): 24 reactions and 46 genes.
The model assigns no subsystems; reactions are grouped by the KEGG pathway of their KEGG reaction, so a group may be only a fragment of its pathway. Arrows are two-way because the pipeline did not curate directions.

1. 10-Formyltetrahydrofolate:L-methionyl-tRNA N-formyltransferase, EC 2.1.2.9
   (6S)-5,6,7,8-tetrahydrofolate + N-formylmethionyl-tRNA(fMet) <=> 10-formyltetrahydrofolate(2-) + Met-tRNA(Met)  (intracellular)
   Genes: TPCCA_0756
   KEGG R03940

2. L-Methionine:tRNAMet ligase (AMP-forming), EC 6.1.1.10
   H(+) + diphosphate(3-) + AMP + Met-tRNA(Met) <=> ATP + L-methionine zwitterion + tRNA(Met)  (intracellular)
   Genes: TPCCA_0798 or MetaCyc_GJC6_820_MONOMER
   KEGG R03659

3. L-Cysteine:tRNA(Cys) ligase (AMP-forming), EC 6.1.1.16
   H(+) + ATP + L-cysteine zwitterion + tRNA(Cys) <=> diphosphate(3-) + AMP + L-cysteinyl-tRNA(Cys)  (intracellular)
   Genes: TPCCA_0091 or MetaCyc_GJC6_94_MONOMER
   KEGG R03650

4. L-glutamate:tRNA(Glu) ligase (AMP-forming), EC 6.1.1.17, 6.1.1.24
   ATP + L-glutamate + tRNA(Glu) <=> diphosphate(3-) + AMP + L-glutamyl-tRNA(Glu)  (intracellular)
   Genes: TPCCA_0673 or MetaCyc_GJC6_694_MONOMER
   KEGG R05578

5. Glu-tRNA(Gln):L-glutamine amido-ligase(ADP-forming), EC 6.3.5.7
   H2O + ATP + L-glutamine zwitterion + L-glutamyl-tRNA(Glu) <=> 2 H(+) + ADP + L-glutamate + Gln-tRNA(Gln) + phosphate  (intracellular)
   Genes: TPCCA_1019 or TPCCA_1020 or TPCCA_1021
   KEGG R03905

6. L-Glutamine:tRNA(Gln) ligase (AMP-forming), EC 6.1.1.18
   H(+) + diphosphate(3-) + AMP + Gln-tRNA(Gln) <=> ATP + L-glutamine zwitterion + tRNA(Gln)  (intracellular)
   KEGG R03652

7. Asp-tRNA(Asn):L-glutamine amido-ligase (ADP-forming), EC 6.3.5.6
   H2O + ATP + L-glutamine zwitterion + L-aspartyl-tRNA(Asn) <=> 2 H(+) + ADP + L-glutamate + Asn-tRNA(Asn) + phosphate  (intracellular)
   Genes: TPCCA_1019 or TPCCA_1020 or TPCCA_1021
   KEGG R04212

8. L-Asparagine:tRNA(Asn) ligase (AMP-forming), EC 6.1.1.22
   H(+) + diphosphate(3-) + AMP + Asn-tRNA(Asn) <=> L-asparagine zwitterion + ATP + tRNA(Asn)  (intracellular)
   Genes: TPCCA_0609 or MetaCyc_GJC6_631_MONOMER
   KEGG R03648

9. L-Isoleucine:tRNA(Ile) ligase (AMP-forming), EC 6.1.1.5
   H(+) + diphosphate(3-) + AMP + L-isoleucyl-tRNA(Ile) <=> L-isoleucine zwitterion + ATP + tRNA(Ile)  (intracellular)
   Genes: TPCCA_0452 or MetaCyc_GJC6_466_MONOMER
   KEGG R03656

10. L-Histidine:tRNA(His) ligase (AMP-forming), EC 6.1.1.21
   H(+) + diphosphate(3-) + AMP + L-histidyl-tRNA(His) <=> L-histidine zwitterion + ATP + tRNA(His)  (intracellular)
   Genes: TPCCA_0641 or MetaCyc_GJC6_662_MONOMER
   KEGG R03655

11. L-Phenylalanine:tRNA(Ala) ligase (AMP-forming), EC 6.1.1.20
   H(+) + diphosphate(3-) + AMP + L-phenylalanyl-tRNA(Phe) <=> ATP + tRNA(Phe) + L-phenylalanine  (intracellular)
   Genes: TPCCA_0015 or TPCCA_0973 or MetaCyc_GJC6_12_MONOMER or MetaCyc_GJC6_996_MONOMER
   KEGG R03660

12. L-Arginine:tRNA(Arg) ligase (AMP-forming), EC 6.1.1.19
   2 H(+) + diphosphate(3-) + AMP + Arg-tRNA(Arg) <=> ATP + L-argininium(1+) + tRNA(Arg)  (intracellular)
   Genes: TPCCA_0831 or MetaCyc_GJC6_853_MONOMER
   KEGG R03646

13. glycine:tRNA(Gly) ligase (AMP-forming), EC 6.1.1.14
   H(+) + diphosphate(3-) + AMP + glycyl-tRNA(Gly) <=> glycine + ATP + tRNA(Gly)  (intracellular)
   Genes: TPCCA_0672 or MetaCyc_GJC6_693_MONOMER
   KEGG R03654

14. L-Aspartate:tRNA(Asp) ligase (AMP-forming), EC 6.1.1.12, 6.1.1.23
   ATP + L-aspartate(1-) + tRNA(Asp) <=> diphosphate(3-) + AMP + L-aspartyl-tRNA(Asn)  (intracellular)
   Genes: TPCCA_0985 or MetaCyc_GJC6_1008_MONOMER
   KEGG R05577

15. L-Serine:tRNA(Ser) ligase (AMP-forming), EC 6.1.1.11
   H(+) + diphosphate(3-) + AMP + L-seryl-tRNA(Ser) <=> ATP + L-serine + tRNA(Ser)  (intracellular)
   Genes: TPCCA_0647 or MetaCyc_GJC6_667_MONOMER
   KEGG R03662

16. L-serine:tRNASec ligase (AMP-forming), EC 6.1.1.11
   H(+) + ATP + L-serine + tRNA(Sec) <=> diphosphate(3-) + AMP + L-seryl-tRNA(Sec)  (intracellular)
   Genes: TPCCA_0647 or MetaCyc_GJC6_667_MONOMER
   KEGG R08218

17. L-Valine:tRNAVal ligase (AMP-forming), EC 6.1.1.9
   H(+) + diphosphate(3-) + AMP + L-valyl-tRNA(Val) <=> L-valine zwitterion + ATP + tRNA(Val)  (intracellular)
   Genes: TPCCA_1035 or MetaCyc_GJC6_1062_MONOMER
   KEGG R03665

18. L-Alanine:tRNA(Ala) ligase (AMP-forming), EC 6.1.1.7
   H(+) + diphosphate(3-) + AMP + Ala-tRNA(Ala) <=> ATP + L-alanine zwitterion + tRNA(Ala)  (intracellular)
   Genes: TPCCA_1017 or MetaCyc_GJC6_1042_MONOMER
   KEGG R03038

19. L-Lysine:tRNALys ligase (AMP-forming), EC 6.1.1.6
   H(+) + ATP + L-lysinium(1+) + MNXM95609 <=> diphosphate(3-) + AMP + L-lysyl-tRNA(Lys)  (intracellular)
   Genes: TPCCA_0644 or TPCCA_1040 or MetaCyc_GJC6_665_MONOMER or MetaCyc_GJC6_1068_MONOMER
   KEGG R03658

20. L-Leucine:tRNA(Leu) ligase (AMP-forming), EC 6.1.1.4
   H(+) + diphosphate(3-) + AMP + Leu-tRNA(Leu) <=> L-leucine zwitterion + ATP + tRNA(Leu)  (intracellular)
   Genes: TPCCA_0586 or MetaCyc_GJC6_606_MONOMER
   KEGG R03657

21. L-Threonine:tRNA(Thr) ligase (AMP-forming), EC 6.1.1.3
   H(+) + diphosphate(3-) + AMP + L-threonyl-tRNA(Thr) <=> L-threonine zwitterion + ATP + tRNA(Thr)  (intracellular)
   Genes: TPCCA_0837 or MetaCyc_GJC6_860_MONOMER
   KEGG R03663

22. L-Tryptophan -tRNA(Trp) ligase (AMP-forming), EC 6.1.1.2
   H(+) + diphosphate(3-) + AMP + L-tryptophyl-tRNA(Trp) <=> ATP + tRNA(Trp) + L-tryptophan zwitterion  (intracellular)
   Genes: TPCCA_0632 or MetaCyc_GJC6_651_MONOMER
   KEGG R03664

23. L-Tyrosine:tRNA(Tyr) ligase (AMP-forming), EC 6.1.1.1
   H(+) + diphosphate(3-) + AMP + L-tyrosyl-tRNA(Tyr) <=> ATP + L-tyrosine zwitterion + tRNA(Tyr)  (intracellular)
   Genes: TPCCA_0834 or MetaCyc_GJC6_856_MONOMER
   KEGG R02918

24. L-proline:tRNA(Pro) ligase (AMP-forming), EC 6.1.1.15
   H(+) + diphosphate(3-) + AMP + L-prolyl-tRNA(Pro) <=> L-proline + ATP + tRNA(Pro)  (intracellular)
   Genes: TPCCA_0160 or MetaCyc_GJC6_171_MONOMER
   KEGG R03661

Genes: TPCCA_0756, TPCCA_0673, MetaCyc_GJC6_694_MONOMER, TPCCA_0452, MetaCyc_GJC6_466_MONOMER, TPCCA_0609, MetaCyc_GJC6_631_MONOMER, TPCCA_0641, MetaCyc_GJC6_662_MONOMER, TPCCA_0015, TPCCA_0973, MetaCyc_GJC6_12_MONOMER, MetaCyc_GJC6_996_MONOMER, TPCCA_0831, MetaCyc_GJC6_853_MONOMER, TPCCA_0091, MetaCyc_GJC6_94_MONOMER, TPCCA_0672, MetaCyc_GJC6_693_MONOMER, TPCCA_0985, MetaCyc_GJC6_1008_MONOMER, TPCCA_0647, MetaCyc_GJC6_667_MONOMER, TPCCA_0798, MetaCyc_GJC6_820_MONOMER, TPCCA_1035, MetaCyc_GJC6_1062_MONOMER, TPCCA_1017, MetaCyc_GJC6_1042_MONOMER, TPCCA_0644, TPCCA_1040, MetaCyc_GJC6_665_MONOMER, MetaCyc_GJC6_1068_MONOMER, TPCCA_0586, MetaCyc_GJC6_606_MONOMER, TPCCA_0837, MetaCyc_GJC6_860_MONOMER, TPCCA_0632, MetaCyc_GJC6_651_MONOMER, TPCCA_0834, MetaCyc_GJC6_856_MONOMER, TPCCA_0160, MetaCyc_GJC6_171_MONOMER, TPCCA_1019, TPCCA_1020, TPCCA_1021

Subsystem: Aminoacyl-tRNA biosynthesis